Pathway: Taurine and hypotaurine metabolism - Lagopus muta (rock ptarmigan)
KEGG pathway lmut00430
Organism: Lagopus muta (rock ptarmigan) (Eukaryotes > Animals > Birds > Galliformes)
Projected from a reference pathway through KEGG orthologs, so not all of it need apply to this organism.
Class: Metabolism > Metabolism of other amino acids

Reactions
- L-Cysteine => 3-Sulfino-L-alanine. L-Cysteine + Oxygen <=> 3-Sulfino-L-alanine (R00893, EC 1.13.11.20). Catalysed by cysteine dioxygenase: CDO1 (125687206).
- L-Cysteate => Taurine. L-Cysteate <=> Taurine + CO2 (R01682, EC 4.1.1.15, 4.1.1.29). Catalysed by glutamate decarboxylase: GAD2 (125695949), 125696948; sulfinoalanine decarboxylase / aspartate 1-decarboxylase: GADL1 (125695755), CSAD (125685499).
- Taurine => 5-L-Glutamyl-taurine. (5-L-Glutamyl)-peptide + Taurine <=> Peptide + 5-L-Glutamyl-taurine (R01687, EC 2.3.2.2). Catalysed by gamma-glutamyltranspeptidase / glutathione hydrolase: GGT7 (125701315); gamma-glutamyltranspeptidase / glutathione hydrolase / leukotriene-C4 hydrolase: GGT5 (125701652), GGT1 (125701653).
- Taurine => Taurocholate. Choloyl-CoA + Taurine <=> CoA + Taurocholate (R03720, EC 2.3.1.65). Catalysed by bile acid-CoA:amino acid N-acyltransferase: BAAT (125694885).
- 3-Sulfino-L-alanine => Hypotaurine. 3-Sulfino-L-alanine <=> Hypotaurine + CO2 (R02466, EC 4.1.1.15, 4.1.1.29). Catalysed by glutamate decarboxylase: GAD2, 125696948; sulfinoalanine decarboxylase / aspartate 1-decarboxylase: GADL1, CSAD.
- Hypotaurine => Taurine. Hypotaurine + NADPH + H+ + Oxygen <=> Taurine + NADP+ + H2O (R12959, EC 1.8.1.-). Catalysed by dimethylaniline monooxygenase (N-oxide forming) / hypotaurine monooxygenase: 125693080, 125693261, 125693922.
- Cysteamine => Hypotaurine. Cysteamine + Oxygen <=> Hypotaurine (R02467, EC 1.13.11.19). Catalysed by cysteamine dioxygenase: ADO (125693934).

Compounds on the reference map, across all species
Pyruvate; Acetyl-CoA; L-Glutamate; 2-Oxoglutarate; Acetate; L-Alanine; Acetaldehyde; Sulfite; L-Cysteine; Acetyl phosphate; Taurine; L-Cysteate; Hypotaurine; Sulfoacetaldehyde; 3-Sulfino-L-alanine; Cysteamine; Taurocyamine; N-Phosphotaurocyamine; Taurocholate; 2-Hydroxyethanesulfonate; 5-L-Glutamyl-taurine; Aminoacetaldehyde; Sulfoacetate; Sulfoacetyl-CoA

Related pathways
- Cysteine and methionine metabolism; Glutathione metabolism; Pyruvate metabolism; Sulfur metabolism
